MapMan bin: Lipid metabolism > fatty acid metabolism > fatty acid degradation > glyoxylate cycle > aconitase
Species: Cucumis sativus
Database: MapMan bin assignment (MapMan store resource 536)
Identifier: 5.1.9.6.2
Parent bin: Lipid metabolism > fatty acid metabolism > fatty acid degradation > glyoxylate cycle

Genes assigned to this bin (2):
- csav3_6g047510
- csav3_7g003590
